MapMan bin: Protein biosynthesis > translation elongation > eEF1 aminoacyl-tRNA binding factor activity > aminoacyl-tRNA binding factor (eEF1A)
Species: Physcomitrium patens
Database: MapMan bin assignment (PLAZA 5.0)
Identifier: 17.5.1.1
Parent bin: Protein biosynthesis > translation elongation > eEF1 aminoacyl-tRNA binding factor activity

Genes assigned to this bin (10):
Pp3c1_23900, LOC112292660, Pp3c1_23750, Pp3c2_6650, LOC112292582, Pp3c1_23920, LOC112279084, Pp3c2_6770, Pp3c1_23670, Pp3c1_23850
